NEURODEVELOPMENTAL DISORDER WITH HYPOTONIA AND VARIABLE INTELLECTUAL AND BEHAVIORAL ABNORMALITIES
Mus musculus, Rat Genome Database disease ontology annotations

A disease characterized by early-onset hypotonia, delayed walking, poor speech, and impaired intellectual development. Brain imaging tends to show delayed myelination, thin corpus callosum, and/or enlarged ventricles.

Identifier: DOID:9000637
Synonyms: NEDHIB; POLR2A-RELATED CONDITION
Parent terms: is a Neurodevelopmental Disorders; is a Muscle Hypotonia; is a Congenital Abnormalities
Evidence codes: ISO sequence orthology

Genes annotated directly (3):
- Gatm (glycine amidinotransferase (L-arginine:glycine amidinotransferase)): ISO from ClinVar
- Polr2a (polymerase (RNA) II (DNA directed) polypeptide A): ISO from OMIM; ISO from ClinVar PMID:19344873
- Puf60 (poly-U binding splicing factor 60): ISO from ClinVar PMID:25741868
